3,4-dihydroxybenzoate biosynthesis in Cladophialophora immunda

Class: Aromatic compound metabolism. Proteins placed by automatic annotation (unreviewed entries).

Sub-pathway: 3,4-dihydroxybenzoate from 3-dehydroquinate
Step 1 of 2: 3-dehydroquinate dehydratase (EC 4.2.1.10). Genes: qutE (PV07_10616, A0A0D2C0W2)
  3-dehydroquinate = 3-dehydroshikimate + H2O [RHEA:21096]
